Pathway: Ascorbate and aldarate metabolism - Aurantiacibacter atlanticus
KEGG pathway ery00053
Organism: Aurantiacibacter atlanticus (Prokaryotes > Bacteria > Alphaproteobacteria > Aurantiacibacter)
Genes are placed on KEGG's reference pathway by orthology. The organism may not use every step.
Class: Metabolism > Carbohydrate metabolism

[UDP-GlcA/GalA biosynthesis, UDP-Glc => UDP-GlcA => UDP-GalA (module M00999, complete in this genome)]
Step 1: UDP-glucose => UDP-glucuronate. UDP-glucose + H2O + 2 NAD+ <=> UDP-glucuronate + 2 NADH + 2 H+ (R00286, EC 1.1.1.22). Catalysed by UDPglucose 6-dehydrogenase: CP97_11960.
Step 2: UDP-glucuronate <=> UDP-D-galacturonate (R01385, EC 5.1.3.6). Catalysed by UDP-glucuronate 4-epimerase: CP97_08175.

[Modules complete in this genome]
- UDP-GlcA/GalA biosynthesis, UDP-Glc => UDP-GlcA => UDP-GalA (M00999)
